Organism: Falsiroseomonas bella. Proteins placed by automatic annotation (unreviewed entries).

Sub-pathway: glutathione from L-cysteine and L-glutamate
Step 2 of 2: glutathione synthase (EC 6.3.2.3). Genes: gshB (DFH01_04755, A0A317FKV5)
  gamma-L-glutamyl-L-cysteine + glycine + ATP = glutathione + ADP + phosphate + H(+) [RHEA:13557]

Pathway: glutathione biosynthesis (sulfur metabolism) in Falsiroseomonas bella.
